Protein biosynthesis > ribosome biogenesis > rRNA biosynthesis > RNA helicase (ROK1)
Oryza brachyantha, MapMan bin assignment (PLAZA 5.0)

Identifier: 17.1.1.6
Parent bin: Protein biosynthesis > ribosome biogenesis > rRNA biosynthesis

Genes assigned to this bin (1):
- LOC102714845 (DEAD-box ATP-dependent RNA helicase 57)
